Organism: Coffea canephora
Source: MapMan bin assignment (PLAZA 5.0)

Genes assigned to this bin (1):
- Cc08_g13230

MapMan bin: Coenzyme metabolism > iron-sulfur cluster assembly machinery > mitochondrial ISC system > transfer phase > assembly factor (IBA57)
Identifier: 7.11.2.2.4
Parent bin: Coenzyme metabolism > iron-sulfur cluster assembly machinery > mitochondrial ISC system > transfer phase
